Organism: Colletotrichum gloeosporioides. Proteins placed by automatic annotation (unreviewed entries).

Sub-pathway: protein N(6)-(lipoyl)lysine from octanoyl-[acyl-carrier-protein]
Step 2 of 2: lipoyl synthase (EC 2.8.1.8). Genes: GCG54_00008907 (A0A8H4CP07)
  [[Fe-S] cluster scaffold protein carrying a second [4Fe-4S](2+) cluster] + N(6)-octanoyl-L-lysyl-[protein] + 2 oxidized [2Fe-2S]-[ferredoxin] + 2 S-adenosyl-L-methionine + 4 H(+) = [[Fe-S] cluster scaffold protein] + N(6)-[(R)-dihydrolipoyl]-L-lysyl-[protein] + 4 Fe(3+) + 2 hydrogen sulfide + 2 5'-deoxyadenosine + 2 L-methionine + 2 reduced [2Fe-2S]-[ferredoxin] [RHEA:16585]

Pathway: protein lipoylation via endogenous pathway (protein modification) in Colletotrichum gloeosporioides.
